AGORA2 Bacillus pseudomycoides 219298, a genome-scale metabolic model of Bacillus pseudomycoides 219298: subsystems with one or two reactions

Benzoate degradation
- 2-Hydroxymuconate <-> 4-Oxalocrotonate in the cytosol. 4-oxalocrotonate tautomerase (EC 5.3.2.6), encoded by Bacillus_pseudomycoides_219298__.RAST.CDS.4725 or Bacillus_pseudomycoides_219298__.RAST.CDS.2559.
- 2-Carboxy-2,5-dihydro-5-oxofuran-2-acetate + H+ -> 5-Oxo-4,5-dihydrofuran-2-acetate + CO2 in the cytosol. 4-carboxymuconolactone decarboxylase (EC 4.1.1.44), encoded by Bacillus_pseudomycoides_219298__.RAST.CDS.3751.

Carbon fixation pathways in prokaryotes
- 3-hydroxypropanoyl-CoA(4-) <-> H2O + acryloyl-CoA(4-) in the cytosol. 3-Hydroxypropionyl-CoA hydro-lyase, encoded by Bacillus_pseudomycoides_219298__.RAST.CDS.1693 or Bacillus_pseudomycoides_219298__.RAST.CDS.5914.

Aminobenzoate degradation
- 4-nitrophenyl phosphate(2-) + H2O -> H+ + phosphate + 4-Hydroxynitrobenzene, p-Nitrophenol in the cytosol. 4-Nitrophenyl phosphate phosphohydrolase (EC 3.1.3.1, 3.1.3.2, 3.1.3.41), encoded by Bacillus_pseudomycoides_219298__.RAST.CDS.3554 or Bacillus_pseudomycoides_219298__.RAST.CDS.3312 or Bacillus_pseudomycoides_219298__.RAST.CDS.1517.
- Benzamide + H2O -> benzoate + Ammonium in the cytosol. Acylamide aminohydrolase (EC 3.5.1.4), encoded by Bacillus_pseudomycoides_219298__.RAST.CDS.1196.

Glutathione metabolism
- L-cysteinylglycine + H2O -> L-cysteine + Glycine in the cytosol. Alanyl Aminopeptidase (Cys-Gly) (EC 3.4.11.1, 3.4.11.2, 3.4.11.23, 3.4.13.-, 3.4.13.18), encoded by (Bacillus_pseudomycoides_219298__.RAST.CDS.2807 or Bacillus_pseudomycoides_219298__.RAST.CDS.4284 or Bacillus_pseudomycoides_219298__.RAST.CDS.2542) or Bacillus_pseudomycoides_219298__.RAST.CDS.2078 or (Bacillus_pseudomycoides_219298__.RAST.CDS.1022 or Bacillus_pseudomycoides_219298__.RAST.CDS.1370) or Bacillus_pseudomycoides_219298__.RAST.CDS.5192.
- L-cysteinylglycine + L-glutamate -> Reduced glutathione + H2O in the cytosol. Gamma-glutamyltransferase (EC 2.3.2.2), no gene assigned.

Nucleotide sugar metabolism
- dTTP + D-Glucose 1-phosphate + H+ -> dTDP-glucose(2-) + Diphosphate in the cytosol. Glucose-1-Phosphate Thymidylyltransferase (EC 2.7.7.24), encoded by Bacillus_pseudomycoides_219298__.RAST.CDS.3874 or Bacillus_pseudomycoides_219298__.RAST.CDS.3886.
- dTDP-glucose(2-) -> dTDP-4-dehydro-6-deoxy-alpha-D-glucose(2-) + H2O in the cytosol. DTDPglucose 4, 6-Dehydratase (EC 4.2.1.46), encoded by Bacillus_pseudomycoides_219298__.RAST.CDS.3888.

tRNA Charging
- L-Glutamyl-tRNA(Glu) + H+ + NADPH -> L-Glutamate 1-semialdehyde + NADP+ + tRNA (Glu) in the cytosol. glutamyl-tRNA reductase (EC 1.2.1.70), encoded by Bacillus_pseudomycoides_219298__.RAST.CDS.1640.
- ATP + L-glutamate + tRNA (Glu) -> AMP + L-Glutamyl-tRNA(Glu) + Diphosphate in the cytosol. Glutamyl-tRNA synthetase (EC 6.1.1.17), encoded by Bacillus_pseudomycoides_219298__.RAST.CDS.5666 or Bacillus_pseudomycoides_219298__.RAST.CDS.2761.

Lipopolysaccharide biosynthesis
- D-Glycero-D-manno-heptose 1,7-bisphosphate + H2O -> D-Glycero-D-manno-heptose 1-phosphate + phosphate in the cytosol. D-glycero-D-manno-heptose 1,7-bisphosphate phosphatase (EC 3.1.3.82, 3.1.3.83), encoded by Bacillus_pseudomycoides_219298__.RAST.CDS.4893.
- dTDP-4-dehydro-6-deoxy-L-mannose(2-) + H+ + NADPH <-> dTDP-L-rhamnose + NADP+ in the cytosol. dTDP-4-dehydrorhamnose reductase, reversible (EC 1.1.1.133), encoded by Bacillus_pseudomycoides_219298__.RAST.CDS.3889.

Ascorbate and aldarate metabolism
- L-ascorbate + H+ <-> L-xylo-Hexulonolactone in the cytosol. L-gulono-1,4-lactone oxidase (EC 1.1.3.8), encoded by Bacillus_pseudomycoides_219298__.RAST.CDS.3305.
- L-gulono-1,4-lactone + O2 -> Hydrogen peroxide + L-xylo-Hexulonolactone in the cytosol. L-gulono-1,4-lactone oxidase (EC 1.1.3.8), encoded by Bacillus_pseudomycoides_219298__.RAST.CDS.3305.

Miscellaneous
- CO2 + H2O <-> H+ + Bicarbonate in the cytosol. Carboxylic Acid Dissociation (EC 4.2.1.1), encoded by Bacillus_pseudomycoides_219298__.RAST.CDS.1981.

Biosynthesis of siderophore group nonribosomal peptides
- H2O + Isochorismate -> 2,3-Dihydro-2,3-dihydroxybenzoate + Pyruvate in the cytosol. isochorismatase (EC 3.3.2.1), encoded by Bacillus_pseudomycoides_219298__.RAST.CDS.365 or Bacillus_pseudomycoides_219298__.RAST.CDS.45 or Bacillus_pseudomycoides_219298__.RAST.CDS.4377 or Bacillus_pseudomycoides_219298__.RAST.CDS.3614 or Bacillus_pseudomycoides_219298__.RAST.CDS.3768 or Bacillus_pseudomycoides_219298__.RAST.CDS.2978 or Bacillus_pseudomycoides_219298__.RAST.CDS.4305 or Bacillus_pseudomycoides_219298__.RAST.CDS.5728.
- Isochorismate -> Pyruvate + Salicylic acid, o-Hydroxybenzoic acid in the cytosol. Isochorismate pyruvate-lyase (salicylate-forming) (EC 4.1.99.-), encoded by Bacillus_pseudomycoides_219298__.RAST.CDS.5750 or Bacillus_pseudomycoides_219298__.RAST.CDS.1377.

Squalene and cholesterol synthesis
- Isopentenyl diphosphate <-> Dimethylallyl diphosphate in the cytosol. Isopentenyl-Diphosphate D-Isomerase (EC 5.3.3.2), encoded by Bacillus_pseudomycoides_219298__.RAST.CDS.4209.

Nitrogen metabolism
- NADH + 2 Nitric oxide + 2 O2 -> H+ + NAD+ + 2 Nitrate in the cytosol. nitric oxide dioxygenase (EC 1.14.12.17), encoded by Bacillus_pseudomycoides_219298__.RAST.CDS.4155.
- NADPH + 2 Nitric oxide + 2 O2 -> H+ + NADP+ + 2 Nitrate in the cytosol. nitric oxide dioxygenase (EC 1.14.12.17), encoded by Bacillus_pseudomycoides_219298__.RAST.CDS.4155.

Naphthalene degradation
- 2-Methylnaphthalene + Fumarate -> Naphthyl-2-methyl-succinic acid in the cytosol. Spore photoproduct lyase (EC 4.1.99.-), encoded by Bacillus_pseudomycoides_219298__.RAST.CDS.1377 or Bacillus_pseudomycoides_219298__.RAST.CDS.5750.
- Naphthyl-2-methyl-succinic acid + Succinyl-CoA <-> Naphthyl-2-methyl-succinyl-CoA + Succinate in the cytosol. Acetyl-CoA:acetoacetyl-CoA transferase, alpha subunit (EC 2.8.3.8) (EC 2.8.3.-), encoded by Bacillus_pseudomycoides_219298__.RAST.CDS.4954 and Bacillus_pseudomycoides_219298__.RAST.CDS.4955.

Oxidative phosphorylation
- H2O + Diphosphate -> H+ + 2 phosphate in the cytosol. Inorganic Diphosphatase (EC 3.6.1.1), encoded by Bacillus_pseudomycoides_219298__.RAST.CDS.5427.

Lipoate metabolism
- ATP + Lipoate <-> lipoyl-AMP(1-) + Diphosphate in the cytosol. RE1944 (EC 2.3.1.65), encoded by Bacillus_pseudomycoides_219298__.RAST.CDS.3766.

Plant polysaccharide degradation
- H2O + Sucrose -> D-Fructose + D-glucose in the cytosol. sucrose hydrolyzing enzyme (EC 3.2.1.26), encoded by Bacillus_pseudomycoides_219298__.RAST.CDS.1176.

Others
- H2O + Peptide-L-methionine + Oxidized thioredoxin <-> Peptide-L-methionine (R)-S-oxide + Reduced thioredoxin in the cytosol. Peptide-methionine thioredoxin-disulfide S-oxidoreductase, encoded by Bacillus_pseudomycoides_219298__.RAST.CDS.2621.